A KEGG organism pathway
Organism: Alteromonas ulvae (Prokaryotes > Bacteria > other Gammaproteobacteria > Alteromonas)
Derived from the reference map by orthology, which does not show that the pathway is active here.
Only part of this genome's gene assignments is listed here.

[Reaction sequence 1]
Step 1: Pimeloyl-[acyl-carrier protein] => 8-Amino-7-oxononanoate. Pimeloyl-[acyl-carrier protein] + L-Alanine <=> 8-Amino-7-oxononanoate + Acyl-carrier protein + CO2 (R10124, EC 2.3.1.47). Catalysed by 8-amino-7-oxononanoate synthase: ACOJR9_06625.
Step 2: New starting compound: Pimeloyl-CoA => 8-Amino-7-oxononanoate. Pimeloyl-CoA + L-Alanine <=> 8-Amino-7-oxononanoate + CoA + CO2 (R03210, EC 2.3.1.47). Catalysed by 8-amino-7-oxononanoate synthase: ACOJR9_06625.
Step 3: 8-Amino-7-oxononanoate => 7,8-Diaminononanoate. S-Adenosyl-L-methionine + 8-Amino-7-oxononanoate <=> S-Adenosyl-4-methylthio-2-oxobutanoate + 7,8-Diaminononanoate (R03231, EC 2.6.1.62). Catalysed by adenosylmethionine---8-amino-7-oxononanoate aminotransferase: bioA (ACOJR9_06615).
Step 4: 7,8-Diaminononanoate => Dethiobiotin. ATP + 7,8-Diaminononanoate + CO2 <=> ADP + Orthophosphate + Dethiobiotin (R03182, EC 6.3.3.3). Catalysed by dethiobiotin synthetase: bioD (ACOJR9_06635).
Step 5: Dethiobiotin => Biotin. Dethiobiotin + Sulfur donor + 2 S-Adenosyl-L-methionine + 2 e- + 2 H+ <=> Biotin + 2 L-Methionine + 2 5'-Deoxyadenosine (R01078, EC 2.8.1.6). Catalysed by biotin synthase: bioB (ACOJR9_06620).

[Reaction sequence 2 (genes listed for only part of it)]
Step 1: Malonyl-[acyl-carrier protein] => Malonyl-[acp] methyl ester. S-Adenosyl-L-methionine + Malonyl-[acyl-carrier protein] <=> S-Adenosyl-L-homocysteine + Malonyl-[acp] methyl ester (R09543, EC 2.1.1.197). Catalysed by malonyl-CoA O-methyltransferase: ACOJR9_06630.
Step 2: Malonyl-[acp] methyl ester => 3-Ketoglutaryl-[acp] methyl ester. Malonyl-[acp] methyl ester + Malonyl-[acyl-carrier protein] <=> 3-Ketoglutaryl-[acp] methyl ester + CO2 + Acyl-carrier protein (R10115, EC 2.3.1.179, 2.3.1.41). Catalysed by 3-oxoacyl-[acyl-carrier-protein] synthase I: fabB (ACOJR9_12185); 3-oxoacyl-[acyl-carrier-protein] synthase II: fabF (ACOJR9_08535).
Step 3: 3-Ketoglutaryl-[acp] methyl ester => 3-Hydroxyglutaryl-[acp] methyl ester. 3-Ketoglutaryl-[acp] methyl ester + NADPH + H+ <=> 3-Hydroxyglutaryl-[acp] methyl ester + NADP+ (R10116, EC 1.1.1.100). Catalysed by 3-oxoacyl-[acyl-carrier protein] reductase: fabG (ACOJR9_08525).
Step 4: 3-Hydroxyglutaryl-[acp] methyl ester => Enoylglutaryl-[acp] methyl ester. 3-Hydroxyglutaryl-[acp] methyl ester <=> Enoylglutaryl-[acp] methyl ester + H2O (R10117, EC 4.2.1.59). Catalysed by 3-hydroxyacyl-[acyl-carrier-protein] dehydratase: fabZ (ACOJR9_04840).
Step 5: Enoylglutaryl-[acp] methyl ester => Glutaryl-[acp] methyl ester. Reaction R10118.
Step 6: Glutaryl-[acp] methyl ester => 3-Ketopimeloyl-[acp] methyl ester. Glutaryl-[acp] methyl ester + Malonyl-[acyl-carrier protein] <=> 3-Ketopimeloyl-[acp] methyl ester + CO2 + Acyl-carrier protein (R10119, EC 2.3.1.179, 2.3.1.41). Catalysed by 3-oxoacyl-[acyl-carrier-protein] synthase I: fabB; 3-oxoacyl-[acyl-carrier-protein] synthase II: fabF.
Step 7: 3-Ketopimeloyl-[acp] methyl ester => 3-Hydroxypimeloyl-[acp] methyl ester. 3-Ketopimeloyl-[acp] methyl ester + NADPH + H+ <=> 3-Hydroxypimeloyl-[acp] methyl ester + NADP+ (R10120, EC 1.1.1.100). Catalysed by 3-oxoacyl-[acyl-carrier protein] reductase: fabG.
Step 8: 3-Hydroxypimeloyl-[acp] methyl ester => Enoylpimeloyl-[acp] methyl ester. 3-Hydroxypimeloyl-[acp] methyl ester <=> Enoylpimeloyl-[acp] methyl ester + H2O (R10121, EC 4.2.1.59). Catalysed by 3-hydroxyacyl-[acyl-carrier-protein] dehydratase: fabZ.
Step 9: Enoylpimeloyl-[acp] methyl ester => Pimeloyl-[acyl-carrier protein] methyl ester. Reaction R10122.
Step 10: Pimeloyl-[acyl-carrier protein] methyl ester => Pimeloyl-[acyl-carrier protein]. Pimeloyl-[acyl-carrier protein] methyl ester + H2O <=> Pimeloyl-[acyl-carrier protein] + Methanol (R09725, EC 3.1.1.85). Catalysed by pimeloyl-[acyl-carrier protein] methyl ester esterase: bioH (ACOJR9_18460).

[Further reactions]
8-Amino-7-(carboxyamino)nonanoate => Dethiobiotin. 8-Amino-7-(carboxyamino)nonanoate + ATP <=> Dethiobiotin + ADP + Orthophosphate (R12934, EC 6.3.3.3). Catalysed by dethiobiotin synthetase: bioD.
Biotin => Biotinyl-5'-AMP. ATP + Biotin <=> Diphosphate + Biotinyl-5'-AMP (R01074, EC 6.3.4.15). Catalysed by BirA family transcriptional regulator, biotin operon repressor / biotin---[acetyl-CoA-carboxylase] ligase: birA (ACOJR9_16350).
Biotinyl-5'-AMP => Holo-[carboxylase]. Biotinyl-5'-AMP + Apo-[carboxylase] <=> AMP + Holo-[carboxylase] (R05145, EC 6.3.4.15). Catalysed by BirA family transcriptional regulator, biotin operon repressor / biotin---[acetyl-CoA-carboxylase] ligase: birA.

This pathway is Biotin metabolism - Alteromonas ulvae.
KEGG pathway auv00780
Class: Metabolism > Metabolism of cofactors and vitamins

[Modules complete in this genome]
Biotin biosynthesis, pimeloyl-ACP/CoA => biotin (M00123)
